# Aspergillus novofumigatus IBT 16806 v1 (Aspnov1)

Carbohydrate-active enzymes of this genome, by CAZy family (JGI protein ids).
Taxonomy ID: 1392255
Lineage: cellular organisms; Eukaryota; Opisthokonta; Fungi; Dikarya; Ascomycota; saccharomyceta; Pezizomycotina; leotiomyceta; Eurotiomycetes; Eurotiomycetidae; Eurotiales; Aspergillaceae; Aspergillus; Aspergillus subgen. Fumigati; Aspergillus novofumigatus
PMID: 29317534
Glycoside Hydrolases (GH) in 316 proteins; GlycosylTransferases (GT) in 112 proteins; Polysaccharide Lyases (PL) in 21 proteins; Carbohydrate Esterases (CE) in 29 proteins; Auxiliary Activitys (AA) in 48 proteins; Carbohydrate-Binding Modules (CBM) in 82 proteins

GH1 (4): 388511; 458471; 441124; 412472
GH2 (6): 414808; 362415; 449339; 449898; 413253; 379577
GH3 (18): 484013; 54183; 502571; 395615; 372247; 376599; 420169; 444375; 449411; 507704; 510088; 417937; 386368; 431600; 506153; 387799; 440074; 513918
GH5 (14): 429980; 425838; 448135; 515520; 435261; 424775; 456415; 419379; 28014; 439944; 443922; 457246; 418715; 394313
GH5+CBM1 (3): 463619; 437190; 403727
GH6 (1): 460450
GH7 (2): 404542; 445304
GH7+CBM1 (3): 377050; 503362; 458748
GH10 (3): 372610; 364524; 464856
GH10+CBM1 (1): 403344
GH11 (4): 419063; 464341; 386813; 464328
GH12 (3): 239361; 375724; 369455
GH13 (10): 508546; 372290; 514184; 456569; 379258; 370090; 454071; 444350; 509197; 468206
GH13+CBM20 (1): 508327
GH13+GH133 (1): 445667
GH13+GT5 (3): 447502; 470416; 441032
GH15 (2): 459086; 445087
GH15+CBM20 (3): 507561; 442633; 381149
GH16 (15): 194327; 481620; 362958; 449281; 483010; 419906; 423102; 430704; 513903; 516571; 372598; 383808; 510654; 361784; 364743
GH17 (5): 420786; 403605; 54377; 453952; 457837
GH18 (13): 410649; 376776; 366637; 445599; 448388; 458441; 412723; 505763; 457433; 438469; 506905; 453491; 374377
GH18+CBM18+GH18 (1): 422893
GH18+GH45 (1): 420166
GH20 (2): 281110; 455744
GH23 (1): 452706
GH25 (3): 449782; 407838; 412486
GH27 (3): 438269; 435216; 459553
GH27+CBMnc (2): 373213; 458302
GH28 (16): 405206; 385166; 424103; 460716; 457101; 373576; 393479; 395601; 435205; 286726; 450579; 506236; 286734; 463685; 463337; 375886
GH30 (2): 414101; 376713
GH31 (8): 440963; 479806; 508309; 391276; 390105; 401320; 515711; 436884
GH32 (3): 450160; 445824; 426361
GH32+CBM38 (1): 516232
GH32+CBM38+CBM38+GH32 (1): 455242
GH33 (1): 442247
GH35 (5): 511420; 450629; 501136; 420486; 470102
GH36 (3): 513435; 377738; 506882
GH37 (1): 460990
GH38 (1): 453113
GH39 (1): 430314
GH43 (14): 416986; 464816; 514955; 443955; 511883; 414329; 456740; 464908; 377321; 440771; 509550; 456104; 438913; 361818
GH43+CBM35 (2): 510664; 395659
GH43+CBM91 (4): 364515; 396669; 462801; 385896
GH43+CBM91+CBM1 (1): 381181
GH43+CBMnc (1): 362175
GH45+CBM1 (1): 462734
GH47 (5): 419616; 460012; 439755; 463740; 504870
GH51 (2): 512538; 361388
GH53 (1): 512719
GH54+CBM42 (1): 458459
GH55 (9): 515722; 513785; 436617; 514239; 458591; 512137; 395178; 462291; 436314
GH62 (3): 362127; 465128; 465288
GH63 (1): 511565
GH65+CBMnc (1): 445961
GH67 (1): 458355
GH71 (5): 12126; 435029; 364431; 506671; 465305
GH71+CBM24+CBM24 (1): 432208
GH71+CBM24+CBM24+CBM24 (4): 455288; 464602; 353923; 430397
GH71+CBM24+CBM24+CBM24+CBM24 (1): 395267
GH72 (3): 439826; 398517; 380126
GH72+CBM43 (4): 416786; 436879; 366544; 463641
GH74 (2): 496411; 463658
GH75 (4): 420076; 446192; 446120; 412759
GH76 (7): 516177; 378739; 515825; 470768; 515942; 505430; 363246
GH78 (7): 425076; 458470; 514746; 463418; 458703; 512784; 515831
GH81 (1): 424720
GH88 (2): 462901; 378477
GH89 (1): 382452
GH92 (6): 443964; 458539; 510373; 460376; 462941; 443965
GH93 (3): 361685; 444346; 366389
GH95 (1): 474531
GH95+GH1 (1): 465031
GH105 (3): 437719; 443328; 515877
GH114 (1): 443800
GH115 (1): 506393
GH125 (1): 383316
GH127 (1): 441767
GH128 (1): 459059
GH131 (2): 509348; 510984
GH132 (2): 406217; 462862
GH134 (1): 464233
GH135 (4): 443801; 395458; 372450; 504548
GH154 (2): 404559; 494209
GH162 (1): 484215
GH172 (1): 471643
GH184 (1): 412510
GHnc (6): 437479; 455263; 442983; 472394; 464593; 436634
GHnc+GH55 (1): 499690
GT1 (11): 363258; 422468; 387266; 456566; 502092; 506716; 439329; 514760; 516199; 442285; 373558
GT2 (15): 400649; 460216; 373424; 395421; 464925; 364927; 514431; 361306; 377315; 457138; 362560; 443471; 418822; 436479; 423926
GT3 (1): 438314
GT4 (8): 453076; 149547; 439385; 370716; 405712; 512972; 441887; 373999
GT8 (3): 445169; 460766; 445112
GT15 (3): 108431; 364393; 438337
GT20 (7): 461841; 363321; 514040; 366635; 456063; 429159; 444596
GT21 (1): 439029
GT22 (4): 384331; 513070; 452144; 460079
GT24 (1): 446809
GT31 (3): 367706; 451754; 442629
GT32 (10): 146632; 418102; 380554; 377040; 380351; 449448; 464243; 339894; 463632; 445136
GT33 (1): 403276
GT34 (2): 513245; 456805
GT35 (1): 420634
GT39 (3): 444712; 514104; 441806
GT41 (1): 434991
GT48 (1): 458667
GT50 (1): 424576
GT57 (2): 509457; 443787
GT58 (1): 385394
GT59 (1): 509053
GT61 (1): 432210
GT62 (3): 221834; 446720; 361852
GT66 (1): 278779
GT69 (3): 445135; 447119; 376291
GT71 (4): 369447; 368854; 449209; 385914
GT76 (2): 372364; 512164
GT90 (4): 407597; 96931; 390348; 454819
GTnc (10): 438103; 376945; 374882; 440797; 420522; 380584; 424357; 395263; 438072; 378065
PL1 (9): 398474; 441232; 506362; 425001; 418292; 385934; 499715; 501900; 418819
PL3 (4): 377653; 453520; 515057; 464265
PL4 (3): 230120; 459758; 454187
PL7 (1): 425181
PL9 (1): 397595
PL20 (1): 439146
PL26 (1): 453645
PL38 (1): 445838
CE1 (3): 454015; 508952; 377070
CE4 (2): 408626; 439204
CE5 (6): 497348; 27804; 435302; 409639; 451713; 416947
CE8 (3): 495718; 375846; 374381
CE8+CE8+CE8+CE8 (1): 454238
CE9 (1): 375843
CE12 (3): 376121; 448067; 379932
CE15 (1): 458496
CE16 (4): 446650; 371415; 404460; 459140
CEnc (2): 362021; 465520
AA1 (6): 501077; 479091; 417292; 448411; 418746; 398077
AA2 (3): 439628; 452146; 438702
AA3 (15): 446072; 463443; 509580; 492649; 446751; 507667; 397293; 425130; 413658; 364863; 500365; 394726; 464291; 436859; 468984
AA4 (1): 503229
AA6 (1): 396415
AA8+AA3 (2): 398518; 469899
AA9 (4): 400318; 416960; 420672; 461478
AA9+CBM1 (4): 491498; 446098; 515110; 366492
AA11 (3): 513979; 129096; 82973
AA13 (1): 514621
AA13+CBM20 (1): 388563
AA14 (2): 511862; 387884
AA16 (1): 441154
CBM1 (1): 452572
CBM1+CE16 (1): 455722
CBM1+GH6 (1): 516062
CBM1+GH62 (1): 446675
CBM14 (2): 377642; 364830
CBM18+CBM18+CBM18+GH18 (2): 484249; 476052
CBM18+CBM18+GH18 (1): 515074
CBM18+CBM18+GH18+CBM50 (1): 397811
CBM18+CE4+CBM18 (1): 386660
CBM18+GH16 (1): 361395
CBM21 (1): 361841
CBM24+CBM24+CBM24 (1): 432935
CBM32+AA5 (2): 457113; 378241
CBM48 (1): 367338
CBM48+GH13 (1): 439112
CBM50 (4): 424060; 342338; 462047; 441547
CBM50+CBM50 (2): 370185; 463262
CBM50+CBM50+CBM18+GH18 (2): 475313; 455291
CBM50+CBM50+CBM50 (4): 86025; 79648; 388139; 422653
CBM50+CBM50+CBM50+CBM18+GH18 (1): 435325
CBM50+CBM50+CBM50+CBM50 (1): 515073
CBM50+GH55 (1): 405821
CBM63 (1): 438847
CBM87+CE18 (1): 422962